ANK2 pathway in epilepsy development
Equus caballus pathway, WikiPathways WP5557
This pathway was inferred from Homo sapiens pathway WP5557.gpml (WP5557_r140345) with a 100.0% conversion rate.
Classified as: disease pathway; epilepsy

This pathway describes the molecular pathway around the protein ANK2. Mutations in ANK2 can cause a severe genetic disorder with epilepsy.

How the pathway is wired:
- PRICKLE1 binds ANK2 (PMID 36582832)
- ANK2 -> ANK2 (Stabilizes)
- ANK2 -> ANK2
- ANK2 stimulates L1CAM (PMID 39631164)
- ANK2 inhibits Neuronal hyperexcitability (PMID 37428632)
- ANK2 binds ANK3 (PMID 29749636, 37195288)
- ANK2 stimulates SAD kinases (BRSK2:BRSK1 complex) (PMID 34936879)
- ANK2 binds Axonal remodeling (PMID 32640013)
- ANK2 binds SEMA3A (ankb440 stabilizes sema3a receptor complex which facilitates growth cone collapse in response to sema3a; PMID 39631164.)
- SEMA3A stimulates Growth cone collapse
- Growth cone collapse stimulates E/I balance
- E/I balance inhibits Neuronal hyperexcitability
- L1CAM modifies Axonal branching
- L1CAM modifies Synaptogenesis
- ANK3 stimulates AIS plasticity
- ANK3 stimulates KCNQ2
- ANK3 stimulates SCN5A (PMID 15579534)
- AIS plasticity inhibits Neuronal hyperexcitability (PMID 37195288)
- AIS plasticity stimulates Na+ channel functioning (PMID 29749636)
- Na+ channel functioning inhibits Neuronal hyperexcitability
- KCNQ2 stimulates KCNQ2 clustering
- KCNQ2 clustering inhibits Neuronal hyperexcitability
- SCN5A stimulates Na+ channel functioning
- PRRT2 [vesicle] binds SNAP25 [vesicle] (PMID 25194488)
- SNAP25 [vesicle] stimulates Synaptic vesicle release
- Synaptic vesicle release stimulates Neuronal firing
- Neuronal firing inhibits Neuronal hyperexcitability
- EIF2A is converted to EIF2A (catalysed by EIF2AK3; PMID 32841895)
- EIF2A stimulates Neuronal apoptosis (PMID 32841895)
- EIF2A stimulates ATF4 [nucleus] (PMID 32841895)
- EIF2A stimulates UPR activation [endoplasmic reticulum] (PMID 32841895)
- ATF4 [nucleus] stimulates DDIT3 [nucleus]
- ATF4 [nucleus] stimulates Neuronal apoptosis (PMID 32841895)
- DDIT3 [nucleus] stimulates Axonal remodeling (PMID 32841895)
- DDIT3 [nucleus] stimulates Neuronal apoptosis (PMID 32841895)
- DDIT3 [nucleus] stimulates ER stress [endoplasmic reticulum] (PMID 32841895)
- ER stress [endoplasmic reticulum] stimulates UPR activation [endoplasmic reticulum] (PMID 32841895)
- UPR activation [endoplasmic reticulum] stimulates ER stress [endoplasmic reticulum] (PMID 32841895)
- UPR activation [endoplasmic reticulum] stimulates ATF6 [endoplasmic reticulum]
- ATF6 [endoplasmic reticulum] stimulates Neuronal excitability [endoplasmic reticulum]
- ATF6 [endoplasmic reticulum] stimulates Calcium imbalance [endoplasmic reticulum]
- CSNK2A2:CSNK2A1:CSNK2B complex stimulates ANK3 (PMID 29749636)
- SPTAN1 binds ANK3 (disruption of sptan1 impairs ais plasticity; PMID 29749636)
- MAPT is converted to MAPT [mitochondria] (catalysed by SAD kinases (BRSK2:BRSK1 complex))
- MAPT [mitochondria] stimulates F-Actin stability [mitochondria]
- F-Actin stability [mitochondria] stimulates DNM1L [mitochondria]
- DNM1L [mitochondria] inhibits Hyperfusion [mitochondria]
- DNM1L [mitochondria] inhibits Mitochondrial fragmentation
- Mitochondrial fragmentation inhibits ROS formation [mitochondria] (PMID 39309002, 34936879.)
- Mitochondrial fragmentation stimulates ATP production (PMID 39309002, 34936879)
- Mitochondrial fragmentation binds Na/K-channel functioning (PMID 39309002)
- ROS formation [mitochondria] stimulates Oxidative stress [mitochondria] (PMID 39309002)
- ROS formation [mitochondria] stimulates MAPT [mitochondria]
- ROS formation [mitochondria] inhibits Na/K-channel functioning (PMID 39309002)
- Oxidative stress [mitochondria] stimulates Neuroinflammation [mitochondria]
- Oxidative stress [mitochondria] stimulates Neuronal dysfunction
- Na/K-channel functioning inhibits Neuronal hyperexcitability
- ATP production inhibits Neuronal hyperexcitability (PMID 39309002)
- ATP production stimulates Na/K-channel functioning
- Epileptogenic insults stimulates Misfolded protein accumulation [endoplasmic reticulum] (PMID 32841895)
- Misfolded protein accumulation [endoplasmic reticulum] stimulates ER stress [endoplasmic reticulum] (PMID 32841895)
- SCN2A stimulates Na+ channel functioning (PMID 37578743)
- SPTBN4 stimulates ANK3 (PMID 33772159)
- SPTBN4 stimulates KCNQ2 clustering
- EIF2AK3 is converted to EIF2AK3
- EIF2AK3 is converted to EIF2AK3 (stimulated by ER stress [endoplasmic reticulum]; PMID 32841895)

Members (24): SCN5A, DDIT3, CSNK2A2, ATF4, KCNQ2, SEMA3A, SPTAN1, DNM1L, PRICKLE1, EIF2AK3, SPTBN4, ANK3, ANK2, BRSK2, EIF2A, BRSK1, ATF6, MAPT, CSNK2A1, L1CAM, CSNK2B, SNAP25, PRRT2, SCN2A

Diagram labels: Neuron; Plasma membrane; Soma; Nucleus; Presynaptic vesicle; Axon initial segment; Autophosphorylation
Notes on components:
- DDIT3: Also known as CHOP
- SPTAN1: Pathogenic SPTAN1 (human gene encoding spectrin) variants cause early infantile epileptic encephalopathy type 5, an infantile epileptic encephalopathy with diffuse hypomyelination, brain atrophy and developmental retardation. Subsequent studies of these human variants, as well as studies using mice with conditional knockout of spectrin all show disruptions in AIS structure and neuronal excitability so, SPTAN1 maintains AIS integrity and supports Na-channel organization and neuronal excitability in normal states.
- EIF2AK3: Also known as PERK
- SPTBN4: SPTBN4 dysfunction causes disrupted KCNQ2 clustering, which normally regulates potassium currents and controls neuronal excitability. this therefore leads to epileptic dischanrges and seizures
- BRSK2: AKA SadB kinase
- BRSK1: AKA SadA kinase
- MAPT: MAPT (microtubule associated protein Tau)
- ANK2: Giant ankyrin-B (gAnkB)
- SCN2A: if you have a LoF of scn2a-> dendritic excitability decreases due to impaired sodium influx. If yu have a GoF, dendritic excitability increases
References:
- Yoon S et al. (2023) Early developmental deletion of forebrain Ank2 causes seizure-related phenotypes by reshaping the synaptic proteome. Cell Rep. PMID 37428632
- Yoon S et al. (2025) Roles of ANK2/ankyrin-B in neurodevelopmental disorders: Isoform functions and implications for autism spectrum disorder and epilepsy. Curr Opin Neurobiol. PMID 39631164
- Buelow M et al. (2021) Novel bi-allelic variants expand the SPTBN4-related genetic and phenotypic spectrum. Eur J Hum Genet. PMID 33772159
- Teunissen MWA et al. (2023) ANK2 loss-of-function variants are associated with epilepsy, and lead to impaired axon initial segment plasticity and hyperactive network activity in hiPSC-derived neuronal networks. Hum Mol Genet. PMID 37195288
- Mohler PJ et al. . PMID 15579534
- Zhuang W et al. (2023) CTNNB1 in neurodevelopmental disorders. Front Psychiatry. PMID 37009120
- Di Meo D et al. (2021) The balance of mitochondrial fission and fusion in cortical axons depends on the kinases SadA and SadB. Cell Rep. PMID 34936879.
- Xie W et al. (2024) Unraveling the nexus of age, epilepsy, and mitochondria: exploring the dynamics of cellular energy and excitability. Front Pharmacol. PMID 39309002
- Di Meo D et al. (2021) The balance of mitochondrial fission and fusion in cortical axons depends on the kinases SadA and SadB. Cell Rep. PMID 34936879
- Huang CY et al. (2018) Axon initial segments: structure, function, and disease. Ann N Y Acad Sci. PMID 29749636
- Fu J et al. (2020) The roles of ER stress in epilepsy: Molecular mechanisms and therapeutic implications. Biomed Pharmacother. PMID 32841895
- Chen Y et al. (2023) Epilepsy gene prickle ensures neuropil glial ensheathment through regulating cell adhesion molecules. iScience. PMID 36582832
- Yoon S et al. (2025) Roles of ANK2/ankyrin-B in neurodevelopmental disorders: Isoform functions and implications for autism spectrum disorder and epilepsy. Curr Opin Neurobiol. PMID 39631164.
- Wolff M et al. (2019) Phenotypic spectrum and genetics of SCN2A-related disorders, treatment options, and outcomes in epilepsy and beyond. Epilepsia. PMID 31904126
- Chen K et al. (2020) Giant ankyrin-B suppresses stochastic collateral axon branching through direct interaction with microtubules. J Cell Biol. PMID 32640013
- Thompson CH et al. (2023) Epilepsy-associated SCN2A (NaV1.2) variants exhibit diverse and complex functional properties. J Gen Physiol. PMID 37578743
- Nobile C et al. (2014) PRRT2: a major cause of infantile epilepsy and other paroxysmal disorders of childhood. Prog Brain Res. PMID 25194488
- Davis JQ et al. (1994) Ankyrin binding activity shared by the neurofascin/L1/NrCAM family of nervous system cell adhesion molecules. J Biol Chem. PMID 7961622